# Base excision repair - Oreochromis aureus (blue tilapia)
KEGG pathway oau03410
Organism: Oreochromis aureus (blue tilapia) (Eukaryotes > Animals > Fishes > other Teleostei)
Genes are placed on KEGG's reference pathway by orthology. The organism may not use every step.
Class: Genetic Information Processing > Replication and repair

Base excision repair (BER) is the predominant DNA damage repair pathway for the processing of small base lesions, derived from oxidation and alkylation damages. BER is normally defined as DNA repair initiated by lesion-specific DNA glycosylases and completed by either of the two sub-pathways: short-patch BER where only one nucleotide is replaced and long-patch BER where 2-13 nucleotides are replaced. Each sub-pathway of BER relies on the formation of protein complexes that assemble at the site of the DNA lesion and facilitate repair in a coordinated fashion. This process of complex formation appears to provide an increase in specificity and efficiency to the BER pathway, thereby facilitating the maintenance of genome integrity by preventing the accumulation of highly toxic repair intermediates.

Genes:
  pole (116332492): DNA polymerase epsilon catalytic subunit A [K02324; EC 2.7.7.7]
  pole2 (116327064): DNA polymerase epsilon subunit 2 [K02325; EC 2.7.7.7]
  pole3 (116334312): DNA polymerase epsilon subunit 3 [K02326; EC 2.7.7.7]
  pold1 (116314580): DNA polymerase delta catalytic subunit [K02327; EC 2.7.7.7]
  pold2 (116323726): DNA polymerase delta subunit 2 [K02328]
  polb (116311013): DNA polymerase beta [K02330; EC 2.7.7.7, 4.2.99.-]
  polg (116335448): DNA polymerase subunit gamma-1 [K02332; EC 2.7.7.7]
  polg2 (116310746): DNA polymerase gamma 2 [K02333]
  pold3 (116328113): LOW QUALITY PROTEIN: DNA polymerase delta subunit 3 [K03504]
  pold4 (116329500): DNA polymerase delta subunit 4 [K03505]
  pole4 (116309228): DNA polymerase epsilon subunit 4 [K03506; EC 2.7.7.7]
  poll (116331075): DNA polymerase lambda [K03512; EC 2.7.7.7, 4.2.99.-]
  mutyh (116333323): adenine DNA glycosylase [K03575; EC 3.2.2.31]
  unga (116332506): uracil DNA glycosylase a [K03648; EC 3.2.2.27]
  mpg (116318394): DNA-3-methyladenine glycosylase [K03652; EC 3.2.2.21]
  ogg1 (116331073): N-glycosylase/DNA lyase [K03660; EC 3.2.2.-, 4.2.99.18]
  zgc:110269 (116328077): probable flap endonuclease 1 homolog isoform X1 [K04799; EC 3.1.-.-]
  fen1 (116333222): flap endonuclease 1 [K04799; EC 3.1.-.-]
  pcna (116310995): proliferating cell nuclear antigen [K04802]
  pargl (116314842): poly(ADP-ribose) glycohydrolase isoform X1 [K07759; EC 3.2.1.143]
  parga (116316614): poly(ADP-ribose) glycohydrolase isoform X1 [K07759; EC 3.2.1.143]
  116327472: poly(ADP-ribose) glycohydrolase isoform X1 [K07759; EC 3.2.1.143]
  116323698: bifunctional polynucleotide phosphatase/kinase [K08073; EC 3.1.3.32, 2.7.1.78]
  neil1 (116326226): endonuclease 8-like 1 isoform X1 [K10567; EC 3.2.2.-, 4.2.99.18]
  neil3 (116335221): endonuclease 8-like 3 [K10569; EC 3.2.2.-, 4.2.99.18]
  lig1 (116332087): DNA ligase 1 [K10747; EC 6.5.1.1, 6.5.1.6, 6.5.1.7]
  rfc1 (116311128): replication factor C subunit 1 [K10754]
  rfc4 (116309335): replication factor C subunit 4 [K10755]
  rfc2 (116328413): replication factor C subunit 2 [K10755]
  rfc3 (116311916): replication factor C subunit 3 [K10756]
  rfc5 (116325940): replication factor C subunit 5 [K10756]
  apex1 (116323453): DNA-(apurinic or apyrimidinic site) endonuclease [K10771; EC 3.1.11.2]
  si:ch211-141o9.10 (116327318): probable endonuclease 4 [K10771; EC 3.1.11.2]
  nthl1 (116330626): endonuclease III-like protein 1 [K10773; EC 3.2.2.-, 4.2.99.18]
  lig3 (116328475): DNA ligase 3 [K10776; EC 6.5.1.1]
  parp4 (116312868): protein mono-ADP-ribosyltransferase PARP4 isoform X1 [K10798; EC 2.4.2.-]
  parp2 (116326889): LOW QUALITY PROTEIN: poly [ADP-ribose] polymerase 2 [K10798, K28005; EC 2.4.2.-, 2.4.2.30]
  parp3 (116333857): protein mono-ADP-ribosyltransferase PARP3 [K10798; EC 2.4.2.-]
  smug1 (116326618): single-strand selective monofunctional uracil DNA glycosylase [K10800; EC 3.2.2.-]
  mbd4 (116331160): methyl-CpG-binding domain protein 4 [K10801; EC 3.2.2.-]
  hmgb1b (116310855): high mobility group protein B1b isoform X1 [K10802]
  hmgb1a (116311911): high mobility group protein B1a [K10802]
  xrcc1 (116325131): DNA-repair protein XRCC1 [K10803]
  tdp1 (116325664): tyrosyl-DNA phosphodiesterase 1 [K10862; EC 3.1.4.-]
  aptx (116334497): aprataxin [K10863; EC 3.6.1.70, 3.6.1.71, 3.6.1.72]
  adprs (116325322): ADP-ribose glycohydrolase ARH3 isoform X1 [K11687; EC 3.2.1.143]
  tdg.2 (116313957): G/T mismatch-specific thymine DNA glycosylase isoform X2 [K20813; EC 3.2.2.29]
  116313959: G/T mismatch-specific thymine DNA glycosylase-like isoform X1 [K20813; EC 3.2.2.29]
  parp1 (116310720): poly [ADP-ribose] polymerase 1 [K24070; EC 2.4.2.30]
